# Sme2.5_01060.1_g00010.1 targets

Organism: Solanum melongena
Source: PlantRegMap
Method: promoter scan with the factor's binding motif, no further support

Genes with the motif in their promoter (826):
Sme2.5_04552.1_g00005.1, Sme2.5_04486.1_g00005.1, Sme2.5_17122.1_g00001.1, Sme2.5_07316.1_g00002.1, Sme2.5_02074.1_g00010.1, Sme2.5_00028.1_g00008.1, Sme2.5_01668.1_g00011.1, Sme2.5_05020.1_g00003.1, Sme2.5_01567.1_g00006.1, Sme2.5_00961.1_g00011.1, Sme2.5_04789.1_g00003.1, Sme2.5_02246.1_g00002.1, Sme2.5_08571.1_g00002.1, Sme2.5_16367.1_g00001.1, Sme2.5_06417.1_g00006.1, Sme2.5_19717.1_g00002.1, Sme2.5_01412.1_g00005.1, Sme2.5_19006.1_g00001.1, Sme2.5_00017.1_g00044.1, Sme2.5_02159.1_g00011.1, Sme2.5_02404.1_g00008.1, Sme2.5_08724.1_g00003.1, Sme2.5_00043.1_g00012.1, Sme2.5_08989.1_g00002.1, Sme2.5_01742.1_g00007.1,
Sme2.5_00864.1_g00012.1, Sme2.5_00375.1_g00002.1, Sme2.5_03592.1_g00007.1, Sme2.5_09454.1_g00004.1, Sme2.5_10169.1_g00001.1, Sme2.5_05989.1_g00001.1, Sme2.5_04658.1_g00005.1, Sme2.5_05302.1_g00002.1, Sme2.5_02546.1_g00003.1, Sme2.5_13311.1_g00003.1, Sme2.5_02938.1_g00006.1, Sme2.5_05708.1_g00007.1, Sme2.5_06156.1_g00002.1, Sme2.5_01285.1_g00003.1, Sme2.5_15608.1_g00001.1, Sme2.5_13814.1_g00001.1, Sme2.5_05930.1_g00004.1, Sme2.5_00063.1_g00005.1, Sme2.5_00073.1_g00010.1, Sme2.5_10917.1_g00001.1, Sme2.5_01466.1_g00007.1, Sme2.5_04178.1_g00002.1, Sme2.5_11453.1_g00002.1, Sme2.5_07716.1_g00002.1, Sme2.5_06380.1_g00004.1,
Sme2.5_05194.1_g00001.1, Sme2.5_02028.1_g00009.1, Sme2.5_00077.1_g00023.1, Sme2.5_03383.1_g00008.1, Sme2.5_15930.1_g00001.1, Sme2.5_02276.1_g00004.1, Sme2.5_01943.1_g00016.1, Sme2.5_03056.1_g00001.1, Sme2.5_02754.1_g00014.1, Sme2.5_03681.1_g00016.1, Sme2.5_00370.1_g00015.1, Sme2.5_03579.1_g00005.1, Sme2.5_03951.1_g00007.1, Sme2.5_00888.1_g00004.1, Sme2.5_12101.1_g00001.1, Sme2.5_04167.1_g00004.1, Sme2.5_05570.1_g00003.1, Sme2.5_04251.1_g00007.1, Sme2.5_03071.1_g00005.1, Sme2.5_05712.1_g00001.1, Sme2.5_00341.1_g00013.1, Sme2.5_03676.1_g00005.1, Sme2.5_01440.1_g00004.1, Sme2.5_26175.1_g00001.1, Sme2.5_00398.1_g00013.1,
Sme2.5_03011.1_g00001.1, Sme2.5_01340.1_g00011.1, Sme2.5_01561.1_g00012.1, Sme2.5_06742.1_g00002.1, Sme2.5_04839.1_g00003.1, Sme2.5_05652.1_g00001.1, Sme2.5_02472.1_g00001.1, Sme2.5_00089.1_g00007.1, Sme2.5_14695.1_g00002.1, Sme2.5_20715.1_g00001.1, Sme2.5_00001.1_g00007.1, Sme2.5_02177.1_g00001.1, Sme2.5_05791.1_g00005.1, Sme2.5_01148.1_g00004.1, Sme2.5_06735.1_g00004.1, Sme2.5_00161.1_g00013.1, Sme2.5_08053.1_g00004.1, Sme2.5_00937.1_g00005.1, Sme2.5_13595.1_g00002.1, Sme2.5_00544.1_g00006.1, Sme2.5_02927.1_g00012.1, Sme2.5_24887.1_g00002.1, Sme2.5_19858.1_g00001.1, Sme2.5_00682.1_g00020.1, Sme2.5_05783.1_g00002.1,
Sme2.5_01616.1_g00005.1, Sme2.5_09175.1_g00002.1, Sme2.5_01371.1_g00006.1, Sme2.5_01649.1_g00008.1, Sme2.5_03537.1_g00004.1, Sme2.5_00474.1_g00017.1, Sme2.5_01480.1_g00004.1, Sme2.5_01206.1_g00007.1, Sme2.5_04916.1_g00006.1, Sme2.5_04111.1_g00004.1, Sme2.5_11080.1_g00002.1, Sme2.5_11327.1_g00001.1, Sme2.5_09361.1_g00001.1, Sme2.5_06687.1_g00002.1, Sme2.5_06293.1_g00001.1, Sme2.5_07981.1_g00006.1, Sme2.5_22932.1_g00001.1, Sme2.5_01907.1_g00012.1, Sme2.5_06451.1_g00001.1, Sme2.5_11931.1_g00001.1, Sme2.5_00216.1_g00007.1, Sme2.5_01653.1_g00004.1, Sme2.5_03402.1_g00003.1, Sme2.5_00303.1_g00001.1, Sme2.5_07083.1_g00001.1,
Sme2.5_01396.1_g00011.1, Sme2.5_06013.1_g00003.1, Sme2.5_01113.1_g00012.1, Sme2.5_00119.1_g00019.1, Sme2.5_04399.1_g00003.1, Sme2.5_02189.1_g00006.1, Sme2.5_01421.1_g00008.1, Sme2.5_01365.1_g00001.1, Sme2.5_00043.1_g00027.1, Sme2.5_02774.1_g00007.1, Sme2.5_00450.1_g00003.1, Sme2.5_01630.1_g00009.1, Sme2.5_00852.1_g00006.1, Sme2.5_01674.1_g00007.1, Sme2.5_07036.1_g00004.1, Sme2.5_07481.1_g00002.1, Sme2.5_04044.1_g00002.1, Sme2.5_00048.1_g00030.1, Sme2.5_00414.1_g00002.1, Sme2.5_18895.1_g00001.1, Sme2.5_06064.1_g00008.1, Sme2.5_05449.1_g00003.1, Sme2.5_04032.1_g00007.1, Sme2.5_04145.1_g00002.1, Sme2.5_00662.1_g00002.1,
Sme2.5_00595.1_g00005.1, Sme2.5_13701.1_g00002.1, Sme2.5_23868.1_g00001.1, Sme2.5_00311.1_g00001.1, Sme2.5_00320.1_g00011.1, Sme2.5_09096.1_g00001.1, Sme2.5_02026.1_g00005.1, Sme2.5_05286.1_g00003.1, Sme2.5_00894.1_g00005.1, Sme2.5_06883.1_g00001.1, Sme2.5_06614.1_g00004.1, Sme2.5_00356.1_g00005.1, Sme2.5_00258.1_g00003.1, Sme2.5_00590.1_g00008.1, Sme2.5_01111.1_g00013.1, Sme2.5_06830.1_g00003.1, Sme2.5_01492.1_g00005.1, Sme2.5_01959.1_g00004.1, Sme2.5_03198.1_g00002.1, Sme2.5_07228.1_g00002.1, Sme2.5_01479.1_g00006.1, Sme2.5_01354.1_g00002.1, Sme2.5_14251.1_g00003.1, Sme2.5_02199.1_g00009.1, Sme2.5_02647.1_g00001.1,
Sme2.5_05213.1_g00004.1, Sme2.5_04581.1_g00005.1, Sme2.5_01034.1_g00006.1, Sme2.5_01599.1_g00002.1, Sme2.5_00522.1_g00011.1, Sme2.5_08645.1_g00001.1, Sme2.5_00857.1_g00024.1, Sme2.5_00662.1_g00005.1, Sme2.5_00473.1_g00002.1, Sme2.5_07610.1_g00001.1, Sme2.5_11433.1_g00001.1, Sme2.5_03890.1_g00002.1, Sme2.5_28825.1_g00001.1, Sme2.5_02985.1_g00003.1, Sme2.5_04395.1_g00002.1, Sme2.5_01717.1_g00005.1, Sme2.5_00563.1_g00009.1, Sme2.5_03118.1_g00008.1, Sme2.5_01984.1_g00001.1, Sme2.5_01422.1_g00010.1, Sme2.5_09617.1_g00004.1, Sme2.5_13986.1_g00001.1, Sme2.5_00257.1_g00009.1, Sme2.5_12616.1_g00001.1, Sme2.5_00282.1_g00001.1,
Sme2.5_01876.1_g00009.1, Sme2.5_29237.1_g00001.1, Sme2.5_06090.1_g00002.1, Sme2.5_07654.1_g00002.1, Sme2.5_04452.1_g00003.1, Sme2.5_05686.1_g00004.1, Sme2.5_04110.1_g00007.1, Sme2.5_00367.1_g00003.1, Sme2.5_05917.1_g00003.1, Sme2.5_03014.1_g00007.1, Sme2.5_02940.1_g00001.1, Sme2.5_00348.1_g00013.1, Sme2.5_10839.1_g00001.1, Sme2.5_01064.1_g00010.1, Sme2.5_01418.1_g00003.1, Sme2.5_02841.1_g00005.1, Sme2.5_22227.1_g00001.1, Sme2.5_01599.1_g00003.1, Sme2.5_05447.1_g00004.1, Sme2.5_06694.1_g00003.1, Sme2.5_03050.1_g00004.1, Sme2.5_01402.1_g00009.1, Sme2.5_01685.1_g00010.1, Sme2.5_00256.1_g00010.1, Sme2.5_00157.1_g00014.1,
Sme2.5_01044.1_g00003.1, Sme2.5_00886.1_g00007.1, Sme2.5_01040.1_g00002.1, Sme2.5_13028.1_g00001.1, Sme2.5_12388.1_g00001.1, Sme2.5_07439.1_g00003.1, Sme2.5_20831.1_g00001.1, Sme2.5_01760.1_g00001.1, Sme2.5_03126.1_g00002.1, Sme2.5_00578.1_g00010.1, Sme2.5_06001.1_g00001.1, Sme2.5_03079.1_g00004.1, Sme2.5_00583.1_g00008.1, Sme2.5_00237.1_g00006.1, Sme2.5_02939.1_g00002.1, Sme2.5_00003.1_g00027.1, Sme2.5_09700.1_g00002.1, Sme2.5_01179.1_g00001.1, Sme2.5_00220.1_g00004.1, Sme2.5_08736.1_g00001.1, Sme2.5_01779.1_g00001.1, Sme2.5_00092.1_g00009.1, Sme2.5_01741.1_g00021.1, Sme2.5_10815.1_g00002.1, Sme2.5_01295.1_g00001.1,
Sme2.5_00549.1_g00016.1, Sme2.5_17285.1_g00001.1, Sme2.5_07799.1_g00002.1, Sme2.5_02931.1_g00002.1, Sme2.5_03449.1_g00008.1, Sme2.5_04174.1_g00001.1, Sme2.5_05640.1_g00003.1, Sme2.5_04029.1_g00006.1, Sme2.5_02047.1_g00008.1, Sme2.5_30770.1_g00001.1, Sme2.5_01304.1_g00003.1, Sme2.5_01188.1_g00009.1, Sme2.5_07322.1_g00003.1, Sme2.5_02475.1_g00008.1, Sme2.5_09629.1_g00003.1, Sme2.5_08484.1_g00003.1, Sme2.5_01960.1_g00009.1, Sme2.5_05198.1_g00001.1, Sme2.5_00968.1_g00008.1, Sme2.5_03772.1_g00006.1, Sme2.5_06540.1_g00010.1, Sme2.5_07055.1_g00010.1, Sme2.5_16761.1_g00002.1, Sme2.5_00860.1_g00010.1, Sme2.5_01759.1_g00005.1,
Sme2.5_04553.1_g00004.1, Sme2.5_02191.1_g00001.1, Sme2.5_00351.1_g00007.1, Sme2.5_32612.1_g00001.1, Sme2.5_05152.1_g00003.1, Sme2.5_00345.1_g00014.1, Sme2.5_01333.1_g00014.1, Sme2.5_00538.1_g00007.1, Sme2.5_04930.1_g00005.1, Sme2.5_00307.1_g00016.1, Sme2.5_17192.1_g00001.1, Sme2.5_03661.1_g00006.1, Sme2.5_03126.1_g00007.1, Sme2.5_22227.1_g00002.1, Sme2.5_06291.1_g00002.1, Sme2.5_00576.1_g00004.1, Sme2.5_07385.1_g00005.1, Sme2.5_05705.1_g00001.1, Sme2.5_01446.1_g00008.1, Sme2.5_05201.1_g00005.1, Sme2.5_12535.1_g00002.1, Sme2.5_00805.1_g00005.1, Sme2.5_05840.1_g00002.1, Sme2.5_01865.1_g00006.1, Sme2.5_00216.1_g00015.1,
Sme2.5_07773.1_g00002.1, Sme2.5_11354.1_g00001.1, Sme2.5_03548.1_g00003.1, Sme2.5_03588.1_g00001.1, Sme2.5_00128.1_g00018.1, Sme2.5_08225.1_g00001.1, Sme2.5_05179.1_g00004.1, Sme2.5_06060.1_g00001.1, Sme2.5_06787.1_g00001.1, Sme2.5_07949.1_g00001.1, Sme2.5_01027.1_g00003.1, Sme2.5_00954.1_g00009.1, Sme2.5_08932.1_g00002.1, Sme2.5_00258.1_g00002.1, Sme2.5_05138.1_g00002.1, Sme2.5_00976.1_g00013.1, Sme2.5_12535.1_g00001.1, Sme2.5_04007.1_g00010.1, Sme2.5_01706.1_g00003.1, Sme2.5_07737.1_g00003.1, Sme2.5_01982.1_g00002.1, Sme2.5_03572.1_g00010.1, Sme2.5_10243.1_g00002.1, Sme2.5_01334.1_g00003.1, Sme2.5_00613.1_g00014.1,
Sme2.5_05589.1_g00001.1, Sme2.5_18528.1_g00002.1, Sme2.5_07722.1_g00001.1, Sme2.5_01231.1_g00008.1, Sme2.5_01645.1_g00004.1, Sme2.5_01325.1_g00001.1, Sme2.5_14142.1_g00001.1, Sme2.5_03201.1_g00003.1, Sme2.5_04730.1_g00001.1, Sme2.5_01704.1_g00004.1, Sme2.5_04550.1_g00005.1, Sme2.5_08070.1_g00001.1, Sme2.5_04658.1_g00004.1, Sme2.5_06687.1_g00003.1, Sme2.5_01536.1_g00009.1, Sme2.5_00418.1_g00001.1, Sme2.5_00281.1_g00007.1, Sme2.5_03325.1_g00001.1, Sme2.5_02982.1_g00006.1, Sme2.5_04547.1_g00003.1, Sme2.5_01560.1_g00006.1, Sme2.5_03527.1_g00002.1, Sme2.5_01492.1_g00006.1, Sme2.5_01025.1_g00001.1, Sme2.5_14138.1_g00002.1,
Sme2.5_07671.1_g00002.1, Sme2.5_13202.1_g00002.1, Sme2.5_03025.1_g00009.1, Sme2.5_00539.1_g00001.1, Sme2.5_11192.1_g00001.1, Sme2.5_06645.1_g00001.1, Sme2.5_05602.1_g00003.1, Sme2.5_09304.1_g00001.1, Sme2.5_07278.1_g00002.1, Sme2.5_00535.1_g00010.1, Sme2.5_01930.1_g00004.1, Sme2.5_00743.1_g00009.1, Sme2.5_13776.1_g00001.1, Sme2.5_05745.1_g00003.1, Sme2.5_01684.1_g00002.1, Sme2.5_03214.1_g00015.1, Sme2.5_06705.1_g00001.1, Sme2.5_02028.1_g00001.1, Sme2.5_03428.1_g00003.1, Sme2.5_21771.1_g00001.1, Sme2.5_10438.1_g00001.1, Sme2.5_00040.1_g00016.1, Sme2.5_04759.1_g00005.1, Sme2.5_05554.1_g00002.1, Sme2.5_05996.1_g00001.1,
Sme2.5_07198.1_g00004.1, Sme2.5_00615.1_g00010.1, Sme2.5_03893.1_g00002.1, Sme2.5_00452.1_g00009.1, Sme2.5_02432.1_g00005.1, Sme2.5_03868.1_g00006.1, Sme2.5_01176.1_g00008.1, Sme2.5_05273.1_g00010.1, Sme2.5_04159.1_g00002.1, Sme2.5_02400.1_g00009.1, Sme2.5_08926.1_g00001.1, Sme2.5_11483.1_g00001.1, Sme2.5_02962.1_g00001.1, Sme2.5_09063.1_g00005.1, Sme2.5_01653.1_g00010.1, Sme2.5_05831.1_g00003.1, Sme2.5_10997.1_g00001.1, Sme2.5_03311.1_g00012.1, Sme2.5_03180.1_g00001.1, Sme2.5_05721.1_g00007.1, Sme2.5_03092.1_g00007.1, Sme2.5_13229.1_g00001.1, Sme2.5_03164.1_g00004.1, Sme2.5_06508.1_g00004.1, Sme2.5_00407.1_g00013.1,
Sme2.5_05173.1_g00004.1, Sme2.5_12534.1_g00004.1, Sme2.5_00841.1_g00002.1, Sme2.5_09583.1_g00001.1, Sme2.5_00365.1_g00003.1, Sme2.5_00807.1_g00002.1, Sme2.5_00047.1_g00008.1, Sme2.5_13306.1_g00001.1, Sme2.5_18224.1_g00001.1, Sme2.5_04044.1_g00005.1, Sme2.5_00649.1_g00002.1, Sme2.5_01463.1_g00007.1, Sme2.5_03391.1_g00006.1, Sme2.5_00326.1_g00014.1, Sme2.5_00739.1_g00014.1, Sme2.5_02111.1_g00005.1, Sme2.5_10779.1_g00001.1, Sme2.5_03466.1_g00001.1, Sme2.5_04452.1_g00002.1, Sme2.5_03761.1_g00003.1, Sme2.5_04806.1_g00006.1, Sme2.5_03723.1_g00001.1, Sme2.5_07618.1_g00002.1, Sme2.5_16895.1_g00001.1, Sme2.5_03532.1_g00002.1,
Sme2.5_00828.1_g00011.1, Sme2.5_07865.1_g00001.1, Sme2.5_00785.1_g00003.1, Sme2.5_23235.1_g00001.1, Sme2.5_03152.1_g00001.1, Sme2.5_04228.1_g00002.1, Sme2.5_16832.1_g00002.1, Sme2.5_12185.1_g00001.1, Sme2.5_10614.1_g00002.1, Sme2.5_00112.1_g00030.1, Sme2.5_05712.1_g00002.1, Sme2.5_03515.1_g00005.1, Sme2.5_01741.1_g00020.1, Sme2.5_01465.1_g00006.1, Sme2.5_02274.1_g00006.1, Sme2.5_02116.1_g00006.1, Sme2.5_02389.1_g00006.1, Sme2.5_02883.1_g00007.1, Sme2.5_05037.1_g00007.1, Sme2.5_03131.1_g00004.1, Sme2.5_01279.1_g00002.1, Sme2.5_05106.1_g00003.1, Sme2.5_00930.1_g00003.1, Sme2.5_01983.1_g00010.1, Sme2.5_00587.1_g00007.1,
Sme2.5_06821.1_g00006.1, Sme2.5_10632.1_g00002.1, Sme2.5_00980.1_g00003.1, Sme2.5_00146.1_g00004.1, Sme2.5_17427.1_g00001.1, Sme2.5_12727.1_g00001.1, Sme2.5_01535.1_g00014.1, Sme2.5_03284.1_g00005.1, Sme2.5_05283.1_g00001.1, Sme2.5_11907.1_g00002.1, Sme2.5_05808.1_g00002.1, Sme2.5_10310.1_g00003.1, Sme2.5_02360.1_g00006.1, Sme2.5_03564.1_g00007.1, Sme2.5_01344.1_g00007.1, Sme2.5_00907.1_g00015.1, Sme2.5_08053.1_g00005.1, Sme2.5_00333.1_g00008.1, Sme2.5_05396.1_g00001.1, Sme2.5_01219.1_g00015.1, Sme2.5_01320.1_g00010.1, Sme2.5_00724.1_g00008.1, Sme2.5_02268.1_g00010.1, Sme2.5_02000.1_g00009.1, Sme2.5_09492.1_g00001.1,
Sme2.5_05238.1_g00005.1, Sme2.5_07440.1_g00003.1, Sme2.5_05653.1_g00003.1, Sme2.5_04506.1_g00008.1, Sme2.5_01225.1_g00004.1, Sme2.5_11038.1_g00003.1, Sme2.5_01376.1_g00012.1, Sme2.5_21838.1_g00002.1, Sme2.5_13974.1_g00001.1, Sme2.5_02817.1_g00003.1, Sme2.5_00389.1_g00015.1, Sme2.5_05080.1_g00003.1, Sme2.5_00389.1_g00017.1, Sme2.5_01344.1_g00008.1, Sme2.5_09640.1_g00002.1, Sme2.5_00982.1_g00001.1, Sme2.5_02459.1_g00003.1, Sme2.5_04060.1_g00004.1, Sme2.5_02378.1_g00008.1, Sme2.5_03120.1_g00005.1, Sme2.5_00829.1_g00020.1, Sme2.5_06475.1_g00001.1, Sme2.5_00008.1_g00014.1, Sme2.5_00293.1_g00004.1, Sme2.5_00844.1_g00012.1,
Sme2.5_11907.1_g00001.1, Sme2.5_03470.1_g00006.1, Sme2.5_01459.1_g00002.1, Sme2.5_00210.1_g00012.1, Sme2.5_11159.1_g00005.1, Sme2.5_01779.1_g00010.1, Sme2.5_11730.1_g00001.1, Sme2.5_00593.1_g00007.1, Sme2.5_06280.1_g00001.1, Sme2.5_00324.1_g00011.1, Sme2.5_06752.1_g00002.1, Sme2.5_03129.1_g00001.1, Sme2.5_01517.1_g00001.1, Sme2.5_11385.1_g00001.1, Sme2.5_00119.1_g00011.1, Sme2.5_30174.1_g00001.1, Sme2.5_00651.1_g00001.1, Sme2.5_00390.1_g00015.1, Sme2.5_05716.1_g00002.1, Sme2.5_00852.1_g00013.1, Sme2.5_03737.1_g00008.1, Sme2.5_08128.1_g00004.1, Sme2.5_06715.1_g00003.1, Sme2.5_04121.1_g00003.1, Sme2.5_01422.1_g00009.1,
Sme2.5_04404.1_g00001.1, Sme2.5_03061.1_g00007.1, Sme2.5_03601.1_g00002.1, Sme2.5_03215.1_g00005.1, Sme2.5_00039.1_g00003.1, Sme2.5_00896.1_g00009.1, Sme2.5_03396.1_g00008.1, Sme2.5_06204.1_g00001.1, Sme2.5_03088.1_g00007.1, Sme2.5_02230.1_g00006.1, Sme2.5_00212.1_g00017.1, Sme2.5_05468.1_g00002.1, Sme2.5_05955.1_g00003.1, Sme2.5_03455.1_g00004.1, Sme2.5_02421.1_g00006.1, Sme2.5_01998.1_g00004.1, Sme2.5_01162.1_g00007.1, Sme2.5_10454.1_g00002.1, Sme2.5_05184.1_g00005.1, Sme2.5_00126.1_g00017.1, Sme2.5_11201.1_g00001.1, Sme2.5_01428.1_g00002.1, Sme2.5_05841.1_g00004.1, Sme2.5_10370.1_g00001.1, Sme2.5_01946.1_g00003.1,
Sme2.5_04608.1_g00006.1, Sme2.5_00060.1_g00002.1, Sme2.5_16447.1_g00001.1, Sme2.5_08307.1_g00003.1, Sme2.5_00287.1_g00019.1, Sme2.5_00109.1_g00008.1, Sme2.5_05264.1_g00002.1, Sme2.5_01785.1_g00002.1, Sme2.5_03182.1_g00007.1, Sme2.5_17879.1_g00001.1, Sme2.5_00295.1_g00015.1, Sme2.5_02157.1_g00003.1, Sme2.5_02147.1_g00001.1, Sme2.5_11807.1_g00001.1, Sme2.5_01173.1_g00012.1, Sme2.5_09401.1_g00002.1, Sme2.5_00943.1_g00009.1, Sme2.5_03071.1_g00006.1, Sme2.5_08765.1_g00003.1, Sme2.5_05218.1_g00007.1, Sme2.5_02223.1_g00002.1, Sme2.5_05721.1_g00006.1, Sme2.5_02664.1_g00005.1, Sme2.5_10877.1_g00002.1, Sme2.5_06728.1_g00008.1,
Sme2.5_05555.1_g00005.1, Sme2.5_04565.1_g00002.1, Sme2.5_00216.1_g00005.1, Sme2.5_07023.1_g00004.1, Sme2.5_04007.1_g00009.1, Sme2.5_01057.1_g00005.1, Sme2.5_01175.1_g00009.1, Sme2.5_06742.1_g00003.1, Sme2.5_00137.1_g00021.1, Sme2.5_01636.1_g00009.1, Sme2.5_00653.1_g00023.1, Sme2.5_00043.1_g00010.1, Sme2.5_00143.1_g00012.1, Sme2.5_06459.1_g00003.1, Sme2.5_02320.1_g00008.1, Sme2.5_09403.1_g00001.1, Sme2.5_04045.1_g00002.1, Sme2.5_03491.1_g00002.1, Sme2.5_09533.1_g00001.1, Sme2.5_04494.1_g00002.1, Sme2.5_05577.1_g00001.1, Sme2.5_24934.1_g00001.1, Sme2.5_14187.1_g00003.1, Sme2.5_05716.1_g00001.1, Sme2.5_14726.1_g00001.1,
Sme2.5_05104.1_g00004.1, Sme2.5_01121.1_g00005.1, Sme2.5_01747.1_g00002.1, Sme2.5_14251.1_g00002.1, Sme2.5_13701.1_g00003.1, Sme2.5_02128.1_g00006.1, Sme2.5_10222.1_g00003.1, Sme2.5_02847.1_g00003.1, Sme2.5_03464.1_g00008.1, Sme2.5_09790.1_g00005.1, Sme2.5_06366.1_g00002.1, Sme2.5_05447.1_g00005.1, Sme2.5_04655.1_g00006.1, Sme2.5_00012.1_g00031.1, Sme2.5_01657.1_g00005.1, Sme2.5_03062.1_g00002.1, Sme2.5_08754.1_g00003.1, Sme2.5_00348.1_g00014.1, Sme2.5_00119.1_g00006.1, Sme2.5_08498.1_g00001.1, Sme2.5_04090.1_g00002.1, Sme2.5_06821.1_g00002.1, Sme2.5_01712.1_g00007.1, Sme2.5_00514.1_g00001.1, Sme2.5_00567.1_g00007.1,
Sme2.5_11259.1_g00001.1, Sme2.5_03701.1_g00002.1, Sme2.5_15518.1_g00002.1, Sme2.5_08825.1_g00002.1, Sme2.5_01791.1_g00007.1, Sme2.5_00204.1_g00017.1, Sme2.5_00995.1_g00011.1, Sme2.5_02006.1_g00005.1, Sme2.5_01155.1_g00001.1, Sme2.5_04044.1_g00001.1, Sme2.5_02828.1_g00002.1, Sme2.5_02779.1_g00009.1, Sme2.5_00663.1_g00008.1, Sme2.5_01055.1_g00005.1, Sme2.5_10531.1_g00001.1, Sme2.5_01913.1_g00007.1, Sme2.5_04354.1_g00003.1, Sme2.5_00902.1_g00002.1, Sme2.5_05960.1_g00005.1, Sme2.5_02660.1_g00003.1, Sme2.5_01340.1_g00009.1, Sme2.5_14414.1_g00002.1, Sme2.5_00754.1_g00012.1, Sme2.5_00220.1_g00005.1, Sme2.5_01091.1_g00003.1,
Sme2.5_11709.1_g00004.1, Sme2.5_10106.1_g00002.1, Sme2.5_00525.1_g00003.1, Sme2.5_14479.1_g00002.1, Sme2.5_01656.1_g00009.1, Sme2.5_01191.1_g00004.1, Sme2.5_01660.1_g00009.1, Sme2.5_06118.1_g00002.1, Sme2.5_11036.1_g00001.1, Sme2.5_04678.1_g00002.1, Sme2.5_00289.1_g00015.1, Sme2.5_00428.1_g00013.1, Sme2.5_00845.1_g00005.1, Sme2.5_00330.1_g00016.1, Sme2.5_01742.1_g00008.1, Sme2.5_05595.1_g00005.1, Sme2.5_03015.1_g00006.1, Sme2.5_25313.1_g00001.1, Sme2.5_15034.1_g00001.1, Sme2.5_01502.1_g00004.1, Sme2.5_01706.1_g00002.1, Sme2.5_01604.1_g00005.1, Sme2.5_00400.1_g00014.1, Sme2.5_10864.1_g00002.1, Sme2.5_05014.1_g00001.1,
Sme2.5_00328.1_g00002.1, Sme2.5_08934.1_g00001.1, Sme2.5_00510.1_g00006.1, Sme2.5_06126.1_g00002.1, Sme2.5_01597.1_g00006.1, Sme2.5_00613.1_g00015.1, Sme2.5_07448.1_g00005.1, Sme2.5_00793.1_g00001.1, Sme2.5_08825.1_g00003.1, Sme2.5_00365.1_g00002.1, Sme2.5_01826.1_g00007.1, Sme2.5_06323.1_g00002.1, Sme2.5_13362.1_g00001.1, Sme2.5_02173.1_g00005.1, Sme2.5_00035.1_g00024.1, Sme2.5_02822.1_g00006.1, Sme2.5_02938.1_g00007.1, Sme2.5_11367.1_g00001.1, Sme2.5_03489.1_g00010.1, Sme2.5_03215.1_g00001.1, Sme2.5_10738.1_g00001.1, Sme2.5_06285.1_g00003.1, Sme2.5_07389.1_g00003.1, Sme2.5_05875.1_g00001.1, Sme2.5_00818.1_g00016.1,
Sme2.5_07096.1_g00006.1, Sme2.5_07636.1_g00001.1, Sme2.5_00061.1_g00006.1, Sme2.5_01194.1_g00002.1, Sme2.5_00177.1_g00008.1, Sme2.5_00135.1_g00016.1, Sme2.5_06527.1_g00002.1, Sme2.5_03936.1_g00011.1, Sme2.5_03717.1_g00002.1, Sme2.5_02006.1_g00004.1, Sme2.5_13032.1_g00003.1, Sme2.5_03218.1_g00003.1, Sme2.5_09680.1_g00001.1, Sme2.5_04786.1_g00001.1, Sme2.5_05871.1_g00002.1, Sme2.5_03136.1_g00006.1, Sme2.5_00262.1_g00008.1, Sme2.5_00753.1_g00011.1, Sme2.5_00633.1_g00006.1, Sme2.5_07531.1_g00002.1, Sme2.5_04291.1_g00007.1, Sme2.5_07035.1_g00007.1, Sme2.5_00653.1_g00022.1, Sme2.5_12857.1_g00002.1, Sme2.5_00943.1_g00010.1,
Sme2.5_11730.1_g00003.1, Sme2.5_02902.1_g00002.1, Sme2.5_00029.1_g00007.1, Sme2.5_01607.1_g00006.1, Sme2.5_01897.1_g00003.1, Sme2.5_03113.1_g00005.1, Sme2.5_02622.1_g00008.1, Sme2.5_00105.1_g00009.1, Sme2.5_04065.1_g00003.1, Sme2.5_01783.1_g00006.1, Sme2.5_03258.1_g00004.1, Sme2.5_11453.1_g00001.1, Sme2.5_04442.1_g00004.1, Sme2.5_05584.1_g00005.1, Sme2.5_12507.1_g00001.1, Sme2.5_00652.1_g00015.1, Sme2.5_00227.1_g00003.1, Sme2.5_11031.1_g00002.1, Sme2.5_01770.1_g00002.1, Sme2.5_00902.1_g00006.1, Sme2.5_13961.1_g00001.1, Sme2.5_04281.1_g00001.1, Sme2.5_02407.1_g00003.1, Sme2.5_00047.1_g00010.1, Sme2.5_03391.1_g00005.1,
Sme2.5_03130.1_g00007.1, Sme2.5_07897.1_g00003.1, Sme2.5_09826.1_g00002.1, Sme2.5_05114.1_g00003.1, Sme2.5_12752.1_g00003.1, Sme2.5_03483.1_g00008.1, Sme2.5_05928.1_g00001.1, Sme2.5_06827.1_g00002.1, Sme2.5_11394.1_g00001.1, Sme2.5_10072.1_g00001.1, Sme2.5_00725.1_g00012.1, Sme2.5_00422.1_g00029.1, Sme2.5_00216.1_g00004.1, Sme2.5_00600.1_g00008.1, Sme2.5_00194.1_g00003.1, Sme2.5_01603.1_g00002.1, Sme2.5_01445.1_g00012.1, Sme2.5_14775.1_g00001.1, Sme2.5_10340.1_g00001.1, Sme2.5_05428.1_g00004.1, Sme2.5_00913.1_g00003.1, Sme2.5_03077.1_g00002.1, Sme2.5_03131.1_g00001.1, Sme2.5_02593.1_g00004.1, Sme2.5_00193.1_g00003.1,
Sme2.5_08530.1_g00001.1, Sme2.5_02104.1_g00001.1, Sme2.5_01507.1_g00003.1, Sme2.5_04395.1_g00003.1, Sme2.5_02672.1_g00003.1, Sme2.5_01667.1_g00009.1, Sme2.5_04519.1_g00002.1, Sme2.5_05304.1_g00001.1, Sme2.5_01678.1_g00002.1, Sme2.5_05912.1_g00003.1, Sme2.5_01212.1_g00004.1, Sme2.5_01851.1_g00010.1, Sme2.5_05791.1_g00004.1, Sme2.5_02061.1_g00001.1, Sme2.5_13465.1_g00001.1, Sme2.5_00192.1_g00016.1, Sme2.5_00051.1_g00026.1, Sme2.5_07114.1_g00005.1, Sme2.5_31405.1_g00001.1, Sme2.5_01019.1_g00002.1, Sme2.5_05363.1_g00004.1, Sme2.5_09979.1_g00001.1, Sme2.5_00926.1_g00004.1, Sme2.5_00937.1_g00015.1, Sme2.5_13996.1_g00003.1,
Sme2.5_12169.1_g00001.1, Sme2.5_02095.1_g00001.1, Sme2.5_02591.1_g00006.1, Sme2.5_11041.1_g00003.1, Sme2.5_10217.1_g00003.1, Sme2.5_08272.1_g00003.1, Sme2.5_01960.1_g00007.1, Sme2.5_03585.1_g00007.1, Sme2.5_04449.1_g00004.1, Sme2.5_11002.1_g00002.1, Sme2.5_02742.1_g00004.1, Sme2.5_08107.1_g00001.1, Sme2.5_11049.1_g00001.1, Sme2.5_09481.1_g00005.1, Sme2.5_01897.1_g00004.1, Sme2.5_00018.1_g00007.1, Sme2.5_02418.1_g00009.1, Sme2.5_03837.1_g00004.1, Sme2.5_07018.1_g00003.1, Sme2.5_00066.1_g00031.1, Sme2.5_17104.1_g00001.1, Sme2.5_09705.1_g00001.1, Sme2.5_06399.1_g00001.1, Sme2.5_16276.1_g00001.1, Sme2.5_00483.1_g00024.1,
Sme2.5_04601.1_g00001.1
